Pathway: alpha-Linolenic acid metabolism - Desulfoluna limicola
KEGG pathway dek00592
Organism: Desulfoluna limicola (Prokaryotes > Bacteria > Thermodesulfobacteriota > Desulfoluna)
Derived from the reference map by orthology, which does not show that the pathway is active here.
Class: Metabolism > Lipid metabolism

[Reactions]
  3-Oxo-OPC8-CoA => OPC6-CoA. OPC6-CoA + Acetyl-CoA <=> CoA + 3-Oxo-OPC8-CoA (R07891, EC 2.3.1.16). Catalysed by acetyl-CoA acyltransferase: hadHB_1 (DSLASN_16460), hadHB_2 (DSLASN_17180), DSLASN_18610, DSLASN_34500.
  3-Oxo-OPC6-CoA => OPC4-CoA. OPC4-CoA + Acetyl-CoA <=> CoA + 3-Oxo-OPC6-CoA (R07895, EC 2.3.1.16). Catalysed by acetyl-CoA acyltransferase: hadHB_1, hadHB_2, DSLASN_18610, DSLASN_34500.
  3-Oxo-OPC4-CoA => (+)-7-Isojasmonic acid CoA. (+)-7-Isojasmonic acid CoA + Acetyl-CoA <=> CoA + 3-Oxo-OPC4-CoA (R07899, EC 2.3.1.16). Catalysed by acetyl-CoA acyltransferase: hadHB_1, hadHB_2, DSLASN_18610, DSLASN_34500.
  Phosphatidylcholine => (9Z,12Z,15Z)-Octadecatrienoic acid. Phosphatidylcholine + H2O <=> 1-Acyl-sn-glycero-3-phosphocholine + (9Z,12Z,15Z)-Octadecatrienoic acid (R07859, EC 3.1.1.4). Catalysed by phospholipase A1/A2: DSLASN_31710, DSLASN_31720.
  Phosphatidylcholine => (9Z,12Z,15Z)-Octadecatrienoic acid. Phosphatidylcholine + H2O <=> 2-Acyl-sn-glycero-3-phosphocholine + (9Z,12Z,15Z)-Octadecatrienoic acid (R07860, EC 3.1.1.32). Catalysed by phospholipase A1/A2: DSLASN_31710, DSLASN_31720.
